Riboflavin biosynthesis in Beauveria brongniartii RCEF 3172

Class: Cofactor biosynthesis. Proteins placed by automatic annotation (unreviewed entries).

Sub-pathway: 2-hydroxy-3-oxobutyl phosphate from D-ribulose 5-phosphate
Step 1 of 1: 3,4-dihydroxy-2-butanone-4-phosphate synthase (EC 4.1.99.12). Genes: BBO_05062 (A0A167DHE2)
  D-ribulose 5-phosphate = (2S)-2-hydroxy-3-oxobutyl phosphate + formate + H(+) [RHEA:18457]

Sub-pathway: riboflavin from 2-hydroxy-3-oxobutyl phosphate and 5-amino-6-(D-ribitylamino)uracil
Step 1 of 2: 6,7-dimethyl-8-ribityllumazine synthase (EC 2.5.1.78). Genes: BBO_04799 (A0A167DU45)
  (2S)-2-hydroxy-3-oxobutyl phosphate + 5-amino-6-(D-ribitylamino)uracil = 6,7-dimethyl-8-(1-D-ribityl)lumazine + phosphate + 2 H2O + H(+) [RHEA:26152]
